Organism: Rosa chinensis
Source: RchinensisCyc enzyme list, placed on PMN pathways by enzyme name (computationally predicted pathway/genome database)

Reaction steps:
1. 1-oleoyl-2-oleoyl-phosphatidylcholine + dioxygen + 2 ferrocytochrome b5 + 2 H+ => 1-linoleoyl-2-oleoyl-phosphatidylcholine + 2 H2O + 2 ferricytochrome b5 (EC 1.14.19.22)
   no enzyme is linked to this step in the database
2. 1-linoleoyl-2-oleoyl-phosphatidylcholine + dioxygen + 2 ferrocytochrome b5 + 2 H+ => 1-α-linolenoyl-2-oleoyl-phosphatidylcholine + 2 H2O + 2 ferricytochrome b5 (EC 1.14.19.25)
   no enzyme is linked to this step in the database
3. 1-α-linolenoyl-2-oleoyl-phosphatidylcholine + dioxygen + 2 ferrocytochrome b5 + 2 H+ => 1-α-linolenoyl-2-linoleoyl-phosphatidylcholine + 2 H2O + 2 ferricytochrome b5 (EC 1.14.19.22)
   no enzyme is linked to this step in the database
4. 1-oleoyl-2-oleoyl-phosphatidylcholine + dioxygen + 2 ferrocytochrome b5 + 2 H+ => 1-oleoyl-2-linoleoyl-phosphatidylcholine + 2 H2O + 2 ferricytochrome b5 (EC 1.14.19.22)
   no enzyme is linked to this step in the database
5. 1-oleoyl-2-linoleoyl-phosphatidylcholine + dioxygen + 2 ferrocytochrome b5 + 2 H+ => 1-linoleoyl-2-linoleoyl-phosphatidylcholine + 2 H2O + 2 ferricytochrome b5 (EC 1.14.19.22)
   no enzyme is linked to this step in the database
6. 1-linoleoyl-2-linoleoyl-phosphatidylcholine + dioxygen + 2 ferrocytochrome b5 + 2 H+ => 1-α-linolenoyl-2-linoleoyl-phosphatidylcholine + 2 H2O + 2 ferricytochrome b5 (EC 1.14.19.25)
   no enzyme is linked to this step in the database
7. 1-α-linolenoyl-2-linoleoyl-phosphatidylcholine + dioxygen + 2 ferrocytochrome b5 + 2 H+ => 1-α-linolenoyl-2-α-linolenoyl-phosphatidylcholine + 2 H2O + 2 ferricytochrome b5 (EC 1.14.19.25)
   no enzyme is linked to this step in the database
   follows step 3
8. 1-oleoyl-2-linoleoyl-phosphatidylcholine + dioxygen + 2 ferrocytochrome b5 + 2 H+ => 1-oleoyl-2-α-linolenoyl-phosphatidylcholine + 2 H2O + 2 ferricytochrome b5 (EC 1.14.19.25)
   no enzyme is linked to this step in the database
   follows step 4
9. 1-oleoyl-2-α-linolenoyl-phosphatidylcholine + dioxygen + 2 ferrocytochrome b5 + 2 H+ => 1-linoleoyl-2-α-linolenoyl-phosphatidylcholine + 2 H2O + 2 ferricytochrome b5 (EC 1.14.19.22)
   no enzyme is linked to this step in the database
10. 1-linoleoyl-2-oleoyl-phosphatidylcholine + dioxygen + 2 ferrocytochrome b5 + 2 H+ => 1-linoleoyl-2-linoleoyl-phosphatidylcholine + 2 H2O + 2 ferricytochrome b5 (EC 1.14.19.22)
   no enzyme is linked to this step in the database
   follows step 1
11. 1-linoleoyl-2-linoleoyl-phosphatidylcholine + dioxygen + 2 ferrocytochrome b5 + 2 H+ => 1-linoleoyl-2-α-linolenoyl-phosphatidylcholine + 2 H2O + 2 ferricytochrome b5 (EC 1.14.19.25)
   no enzyme is linked to this step in the database
   follows step 5
12. 1-linoleoyl-2-α-linolenoyl-phosphatidylcholine + dioxygen + 2 ferrocytochrome b5 + 2 H+ => 1-α-linolenoyl-2-α-linolenoyl-phosphatidylcholine + 2 H2O + 2 ferricytochrome b5 (EC 1.14.19.25)
   no enzyme is linked to this step in the database
   follows step 9
13. 1-oleoyl-2-palmitoyl-phosphatidylglycerol + dioxygen + 2 reduced ferredoxin [iron-sulfur] cluster + 2 H+ => 1-linoleoyl-2-palmitoyl-phosphatidylglycerol + 2 H2O + 2 oxidized ferredoxin [iron-sulfur] cluster (EC 1.14.19.23)
   enzyme: 1-18:1-2-16:0-phosphatidylglycerol desaturase, encoded by RcHm_v2.0_Chr5g0039071
14. 1-linoleoyl-2-palmitoyl-phosphatidylglycerol + dioxygen + 2 reduced ferredoxin [iron-sulfur] cluster + 2 H+ => 1-α-linolenoyl-2-palmitoyl-phosphatidylglycerol + 2 H2O + 2 oxidized ferredoxin [iron-sulfur] cluster (EC 1.14.19.35)
   enzyme: 1-18:2-2-16:0-phosphatidylglycerol desaturase, encoded by RcHm_v2.0_Chr5g0039071
15. 1-α-linolenoyl-2-palmitoyl-phosphatidylglycerol + dioxygen + 2 reduced ferredoxin [iron-sulfur] cluster + 2 H+ => 1-α-linolenoyl-2-(3E)-hexadecenoyl-phosphatidylglycerol + 2 H2O + 2 oxidized ferredoxin [iron-sulfur] cluster (EC 1.14.19.43)
   enzyme: 1-18:3-2-16:0-phosphatidylglycerol desaturase, encoded by RcHm_v2.0_Chr5g0039071
16. 1-oleoyl-2-palmitoyl-phosphatidylglycerol + dioxygen + 2 reduced ferredoxin [iron-sulfur] cluster + 2 H+ => 1-oleoyl-2-(3E)-hexadecenoyl-phosphatidylglycerol + 2 H2O + 2 oxidized ferredoxin [iron-sulfur] cluster (EC 1.14.19.43)
   enzyme: 1-18:1-2-16:0-phosphatidylglycerol desaturase, encoded by RcHm_v2.0_Chr5g0039071
17. 1-oleoyl-2-(3E)-hexadecenoyl-phosphatidylglycerol + dioxygen + 2 reduced ferredoxin [iron-sulfur] cluster + 2 H+ => 1-linoleoyl-2-(3E)-hexadecenoyl-phosphatidylglycerol + 2 H2O + 2 oxidized ferredoxin [iron-sulfur] cluster (EC 1.14.19.23)
   no enzyme is linked to this step in the database
18. 1-linoleoyl-2-palmitoyl-phosphatidylglycerol + dioxygen + 2 reduced ferredoxin [iron-sulfur] cluster + 2 H+ => 1-linoleoyl-2-(3E)-hexadecenoyl-phosphatidylglycerol + 2 H2O + 2 oxidized ferredoxin [iron-sulfur] cluster (EC 1.14.19.43)
   enzyme: 1-18:2-2-16:0-phosphatidylglycerol desaturase, encoded by RcHm_v2.0_Chr5g0039071
   follows step 13
19. 1-linoleoyl-2-(3E)-hexadecenoyl-phosphatidylglycerol + dioxygen + 2 reduced ferredoxin [iron-sulfur] cluster + 2 H+ => 1-α-linolenoyl-2-(3E)-hexadecenoyl-phosphatidylglycerol + 2 H2O + 2 oxidized ferredoxin [iron-sulfur] cluster (EC 1.14.19.35)
   no enzyme is linked to this step in the database
   follows step 17
20. 1-palmitoyl-2-oleoyl-phosphatidylcholine + dioxygen + 2 ferrocytochrome b5 + 2 H+ => 1-palmitoyl-2-linoleoyl-phosphatidylcholine + 2 H2O + 2 ferricytochrome b5 (EC 1.14.19.22)
   no enzyme is linked to this step in the database
21. 1-palmitoyl-2-linoleoyl-phosphatidylcholine + dioxygen + 2 ferrocytochrome b5 + 2 H+ => 1-palmitoyl-2-α-linolenoyl-phosphatidylcholine + 2 H2O + 2 ferricytochrome b5 (EC 1.14.19.25)
   no enzyme is linked to this step in the database

Genes (1): RcHm_v2.0_Chr5g0039071

Pathway name: phospholipid desaturation

Identifier: PWY-762
Synonyms: fatty acid desaturation; polyunsaturated phospholipid biosynthesis
Pathway class: Phospholipid Biosynthesis
Evidence in the reference record: experimental
References: PMID 10677432

Summary (from the reference record of this pathway):
Fatty acids constitute a major component of plant membranes in the form of glycerolipids, mainly phosphoglycerolipids and glycosylglycerolipids. The majority of them have C16 or C18 carbon chains and are attached to the sn-1 and sn-2 positions of the glycerol backbone. In Arabidopsis, the major fatty acids are C16:0, C16:1, C16:2, C16:3, C18:1, C18:2, and C18:3. Unsaturated fatty acids are significant to membrane functions such as photosynthesis and cold tolerance. C16:3 and C18:3 together make up more than 90% of the fatty acid content of monogalactosyldiacylglycerol (MGDG), a major glycosylglycerolipid of leaf chloroplast membranes. C18:1 is desaturated from C18:0 in the form of stearoyl-ACP (oleate biosynthesis I (plants)) and is subsequently incorporated into glycerolipids. The rest of the unsaturated fatty acids, C16:1, C16:2, C16:3, C18:2 and C18:3, on the other hand, are desaturated from C16:0 or C18:1 after C16:0 and C18:1 are incorporated into glycerolipids. These latter desaturation processes are catalyzed by membrane-bound fatty acid desaturases, and occur in chloroplasts and ER. Fatty acid desaturation is best studied in Arabidopsis using desaturase mutants. The desaturation of phosphatidylglycerol occurs in the chloroplast, and the desaturation of phosphatidylcholine occurs in the ER. Note that desaturation occurs on both sn-1 and sn-2 acyl chains, and that the order of the desaturation steps on one chain versus the other is not known. Here, all the possible steps are presented.
